Pathway: Starch and sucrose metabolism - Ottowia testudinis
KEGG pathway otd00500
Organism: Ottowia testudinis (Prokaryotes > Bacteria > Betaproteobacteria > Ottowia)
Derived from the reference map by orthology, which does not show that the pathway is active here.
Class: Metabolism > Carbohydrate metabolism

Reactions
  D-Glucose 1-phosphate => UDP-glucose. UTP + D-Glucose 1-phosphate <=> Diphosphate + UDP-glucose (R00289, EC 2.7.7.9). Catalysed by UTP--glucose-1-phosphate uridylyltransferase: galU (J1M35_14295).
  D-Glucose 6-phosphate <=> D-Fructose 6-phosphate (R00771, EC 5.3.1.9). Catalysed by glucose-6-phosphate isomerase: pgi (J1M35_04890).
  D-Fructose => D-Fructose 6-phosphate. ATP + D-Fructose <=> ADP + D-Fructose 6-phosphate (R00760, EC 2.7.1.4). Catalysed by fructokinase: J1M35_09240.
